Pyrimidine catabolism in Alkalibaculum bacchi DSM 22112 Ga0244545 101
Subsystem of AGORA2 Alkalibaculum bacchi DSM 22112 Ga0244545 101, a genome-scale metabolic model of Alkalibaculum bacchi DSM 22112 Ga0244545 101, version 2.01. It holds 9 reactions and 5 genes.

- cytosine + Water + proton → Ammonium + uracil in the cytosol. Cytosine Deaminase (EC 3.5.4.1), encoded by DES36_RS10985.
- hydrogenphosphate + Uridine ⇌ alpha-D-Ribose 1-phosphate + uracil in the cytosol. Pyrimidine-Nucleoside Phosphorylase (Uracil) (EC 2.4.2.2, 2.4.2.3), encoded by DES36_RS01750.
- cytosine + alpha-D-Ribose 1-phosphate → Cytidine + hydrogenphosphate in the cytosol. pyrimidine-nucleoside phosphorylase (cytosine) (EC 2.4.2.2), encoded by DES36_RS01750.
- Cytidine + Water + proton → Ammonium + Uridine in the cytosol. Cytidine Deaminase (EC 3.5.4.5), encoded by DES36_RS01675.
- dCMP + Water + proton ⇌ dUMP + Ammonium in the cytosol. DCMP Deaminase (EC 3.5.4.12), encoded by DES36_RS13075.
- Deoxycytidine + Water + proton → Deoxyuridine + Ammonium in the cytosol. Deoxycytidine Deaminase (EC 3.5.4.5), encoded by DES36_RS01675.
- dUTP + Water → dUMP + proton + Diphosphate in the cytosol. DUTP Diphosphatase (EC 3.6.1.-, 3.6.1.23, 3.6.1.9), encoded by DES36_RS11745.
- 5-Methylcytosine + Water + proton → Ammonium + Thymine in the cytosol. 5-Methylcytosine aminohydrolase (EC 3.5.4.1), encoded by DES36_RS10985.
- Water + UMP → hydrogenphosphate + Uridine in the cytosol. 5-Nucleotidase (UMP) (EC 3.1.3.5), no gene assigned.

Genes: DES36_RS10985, DES36_RS01675, DES36_RS13075, DES36_RS11745, DES36_RS01750